UMP biosynthesis via de novo pathway in Phytophthora infestans

Class: Pyrimidine metabolism. Proteins placed by automatic annotation (unreviewed entries).

Sub-pathway: (S)-dihydroorotate from bicarbonate
Step 2 of 3: aspartate carbamoyltransferase (EC 2.1.3.2). Genes: W0M6A7
  carbamoyl phosphate + L-aspartate = N-carbamoyl-L-aspartate + phosphate + H(+) [RHEA:20013]
Step 3 of 3: dihydroorotase (EC 3.5.2.3). Genes: DHO (H9XQ42), GN244_ATG07426 (A0A833SZJ6)
  (S)-dihydroorotate + H2O = N-carbamoyl-L-aspartate + H(+) [RHEA:24296]

Sub-pathway: orotate from (S)-dihydroorotate (quinone route)
Step 1 of 1: dihydroorotate dehydrogenase (quinone) (EC 1.3.5.2). Genes: DHOD (PITG_01913, I7EMP0), GN244_ATG07306 (A0A833WL58)
  (S)-dihydroorotate + a quinone = orotate + a quinol [RHEA:30187]

Sub-pathway: UMP from orotate
Step 2 of 2: orotidine-5'-phosphate decarboxylase (EC 4.1.1.23). Genes: UMP (H9XQ34), GN244_ATG11820 (A0A833SQV4)
  orotidine 5'-phosphate + H(+) = UMP + CO2 [RHEA:11596]

Not placed at a step:
Other members. Genes: UMP (H9XQ40), GN244_ATG04251 (A0A833SN43)
